Clusters of the STRING functional association network
Organism: Pristionchus pacificus
Each line gives the genes, then the name.

WBGene00282216, WBGene00281283, WBGene00091178, WBGene00099312, WBGene00108982 -> Nucleosomal DNA binding, and Ribonucleoside-diphosphate reductase activity
WBGene00272180, WBGene00271929, WBGene00272920, WBGene00272975, WBGene00276723, WBGene00277727, WBGene00277819, WBGene00278887, WBGene00277531, WBGene00280453, WBGene00280641, WBGene00284227, WBGene00092574, WBGene00095829, WBGene00097133, WBGene00098962, WBGene00101116, WBGene00104138, WBGene00105661, WBGene00107748, WBGene00111438 -> Mixed, incl. L-ascorbic acid binding, and Protein disulfide isomerase activity
WBGene00282251, WBGene00091679, WBGene00091681, WBGene00110880, WBGene00116441 -> Collagen chain trimerization, and ShK toxin domain
WBGene00272180, WBGene00271929, WBGene00272920, WBGene00272975, WBGene00276723, WBGene00277727, WBGene00277819, WBGene00277531, WBGene00280641, WBGene00284227, WBGene00092574, WBGene00095829, WBGene00097133, WBGene00101116, WBGene00104138, WBGene00111438 -> Mixed, incl. L-ascorbic acid binding, and Thioredoxin-like domain
WBGene00272180, WBGene00271929, WBGene00276723, WBGene00277819, WBGene00277531, WBGene00095829, WBGene00097133, WBGene00101116, WBGene00104138, WBGene00111438 -> Mixed, incl. Procollagen-proline dioxygenase activity, and Thioredoxin-like domain
WBGene00272180, WBGene00277819, WBGene00095829, WBGene00097133, WBGene00104138 -> Procollagen-proline dioxygenase activity, and Protein deglutathionylation
WBGene00272042, WBGene00206285, WBGene00271946, WBGene00272971, WBGene00272488, WBGene00273710, WBGene00274523, WBGene00275822, WBGene00275724, WBGene00274986, WBGene00277642, WBGene00277381, WBGene00278689, WBGene00278401, WBGene00280301, WBGene00280472, WBGene00278740, WBGene00278825, WBGene00281597, WBGene00282011, WBGene00280250, WBGene00280475, WBGene00280910, WBGene00092810, WBGene00094058, WBGene00095938, WBGene00096042, WBGene00096436, WBGene00098127, WBGene00098470, WBGene00099187, WBGene00099213, WBGene00099653, WBGene00100247, WBGene00100434, WBGene00100827, WBGene00101073, WBGene00101294, WBGene00103734, WBGene00106702, WBGene00106958, WBGene00106961, WBGene00107194, WBGene00108809, WBGene00109406, WBGene00109420, WBGene00109423, WBGene00111956, WBGene00112274, WBGene00113219, WBGene00113826, WBGene00114102, WBGene00114231, WBGene00114487, WBGene00115097, WBGene00116231, WBGene00116892, WBGene00117311, WBGene00117653, WBGene00118327 -> Proteasome complex, and ABC transporter transmembrane region
WBGene00272042, WBGene00206285, WBGene00271946, WBGene00272971, WBGene00272488, WBGene00274523, WBGene00275822, WBGene00275724, WBGene00274986, WBGene00277642, WBGene00277381, WBGene00278689, WBGene00278401, WBGene00280301, WBGene00280472, WBGene00278740, WBGene00278825, WBGene00281597, WBGene00280250, WBGene00280475, WBGene00092810, WBGene00094058, WBGene00095938, WBGene00096042, WBGene00096436, WBGene00098470, WBGene00099187, WBGene00099213, WBGene00099653, WBGene00100247, WBGene00100434, WBGene00100827, WBGene00101073, WBGene00101294, WBGene00106702, WBGene00106958, WBGene00106961, WBGene00107194, WBGene00108809, WBGene00109406, WBGene00109420, WBGene00109423, WBGene00111956, WBGene00112274, WBGene00113219, WBGene00114102, WBGene00114231, WBGene00114487, WBGene00115097, WBGene00116231, WBGene00116892, WBGene00117311, WBGene00117653, WBGene00118327 -> Proteasome complex, and Proteasome-substrate-size regulator, mid region
WBGene00272042, WBGene00206285, WBGene00271946, WBGene00272971, WBGene00272488, WBGene00274523, WBGene00275822, WBGene00275724, WBGene00274986, WBGene00277381, WBGene00278689, WBGene00278401, WBGene00280472, WBGene00278740, WBGene00278825, WBGene00281597, WBGene00280250, WBGene00280475, WBGene00092810, WBGene00094058, WBGene00096042, WBGene00096436, WBGene00098470, WBGene00099213, WBGene00099653, WBGene00100247, WBGene00100434, WBGene00100827, WBGene00101073, WBGene00101294, WBGene00106702, WBGene00106958, WBGene00106961, WBGene00107194, WBGene00108809, WBGene00109406, WBGene00109420, WBGene00109423, WBGene00111956, WBGene00112274, WBGene00113219, WBGene00114102, WBGene00114231, WBGene00114487, WBGene00115097, WBGene00116231, WBGene00116892, WBGene00117311, WBGene00118327 -> Regulation of ornithine decarboxylase (ODC)
WBGene00272042, WBGene00206285, WBGene00271946, WBGene00272971, WBGene00272488, WBGene00274523, WBGene00275724, WBGene00274986, WBGene00277381, WBGene00278689, WBGene00278401, WBGene00280472, WBGene00278825, WBGene00281597, WBGene00280475, WBGene00092810, WBGene00094058, WBGene00096042, WBGene00096436, WBGene00098470, WBGene00099213, WBGene00099653, WBGene00100247, WBGene00100434, WBGene00100827, WBGene00101073, WBGene00101294, WBGene00106702, WBGene00106958, WBGene00106961, WBGene00107194, WBGene00108809, WBGene00109406, WBGene00109420, WBGene00109423, WBGene00111956, WBGene00112274, WBGene00113219, WBGene00114487, WBGene00115097, WBGene00116231, WBGene00116892, WBGene00117311, WBGene00118327 -> Proteasome complex
WBGene00272042, WBGene00206285, WBGene00271946, WBGene00272488, WBGene00275724, WBGene00274986, WBGene00277381, WBGene00278401, WBGene00280472, WBGene00278825, WBGene00281597, WBGene00280475, WBGene00092810, WBGene00094058, WBGene00096042, WBGene00096436, WBGene00098470, WBGene00099213, WBGene00099653, WBGene00100247, WBGene00100434, WBGene00100827, WBGene00101073, WBGene00101294, WBGene00106958, WBGene00106961, WBGene00107194, WBGene00108809, WBGene00109406, WBGene00109420, WBGene00109423, WBGene00111956, WBGene00112274, WBGene00113219, WBGene00114487, WBGene00116231, WBGene00116892, WBGene00117311, WBGene00118327 -> Regulation of RUNX3 expression and activity
WBGene00206285, WBGene00271946, WBGene00272488, WBGene00274986, WBGene00278401, WBGene00280472, WBGene00278825, WBGene00281597, WBGene00092810, WBGene00096042, WBGene00098470, WBGene00099213, WBGene00099653, WBGene00100247, WBGene00100434, WBGene00100827, WBGene00101073, WBGene00101294, WBGene00106958, WBGene00106961, WBGene00107194, WBGene00108809, WBGene00109406, WBGene00109420, WBGene00111956, WBGene00112274, WBGene00113219, WBGene00114487, WBGene00116231, WBGene00116892, WBGene00117311, WBGene00118327 -> Proteasome complex
WBGene00272488, WBGene00274986, WBGene00280472, WBGene00278825, WBGene00092810, WBGene00096042, WBGene00099653, WBGene00100247, WBGene00100434, WBGene00100827, WBGene00101073, WBGene00101294, WBGene00106958, WBGene00107194, WBGene00108809, WBGene00109406, WBGene00109420, WBGene00111956, WBGene00112274, WBGene00113219, WBGene00114487, WBGene00116231, WBGene00116892 -> Regulation of RUNX3 expression and activity
WBGene00272488, WBGene00274986, WBGene00278825, WBGene00092810, WBGene00096042, WBGene00099653, WBGene00100247, WBGene00100434, WBGene00100827, WBGene00101294, WBGene00107194, WBGene00109406, WBGene00111956, WBGene00112274, WBGene00113219, WBGene00114487, WBGene00116231, WBGene00116892 -> Proteasome core complex, and Regulation of RAS by GAPs
WBGene00274986, WBGene00278825, WBGene00096042, WBGene00099653, WBGene00100434, WBGene00100827, WBGene00101294, WBGene00111956, WBGene00112274, WBGene00113219, WBGene00114487, WBGene00116892 -> Proteasome core complex, and Regulation of RAS by GAPs
WBGene00272834, WBGene00278712, WBGene00281020, WBGene00281550, WBGene00100339 -> Mixed, incl. Lymphocyte activation, and Divergent subfamily of APPLE domains
WBGene00206285, WBGene00278401, WBGene00281597, WBGene00098470, WBGene00106961 -> Proteasome storage granule, and PCI/PINT associated module
WBGene00203627, WBGene00273830, WBGene00274002, WBGene00274579, WBGene00276938, WBGene00276963, WBGene00276973, WBGene00278051, WBGene00279892, WBGene00280291, WBGene00278905, WBGene00281157, WBGene00280759, WBGene00282939, WBGene00284766, WBGene00089911, WBGene00090530, WBGene00091670, WBGene00092396, WBGene00093787, WBGene00095331, WBGene00095997, WBGene00096483, WBGene00096839, WBGene00097817, WBGene00100960, WBGene00103548, WBGene00103981, WBGene00105039, WBGene00106070, WBGene00106181, WBGene00106742, WBGene00107222, WBGene00108121, WBGene00108124, WBGene00109501, WBGene00110127, WBGene00110336, WBGene00111091, WBGene00113284, WBGene00113531, WBGene00114765, WBGene00114823, WBGene00115900 -> ABC-type transporter activity
WBGene00203627, WBGene00273830, WBGene00274002, WBGene00274579, WBGene00276938, WBGene00276963, WBGene00276973, WBGene00278051, WBGene00279892, WBGene00280291, WBGene00278905, WBGene00281157, WBGene00280759, WBGene00282939, WBGene00284766, WBGene00089911, WBGene00090530, WBGene00092396, WBGene00093787, WBGene00095331, WBGene00096839, WBGene00097817, WBGene00100960, WBGene00103981, WBGene00105039, WBGene00106070, WBGene00106181, WBGene00106742, WBGene00107222, WBGene00108124, WBGene00109501, WBGene00110127, WBGene00110336, WBGene00111091, WBGene00113284, WBGene00114765, WBGene00114823, WBGene00115900 -> ABC-type transporter activity
WBGene00274002, WBGene00276938, WBGene00276973, WBGene00278051, WBGene00279892, WBGene00280291, WBGene00281157, WBGene00280759, WBGene00284766, WBGene00089911, WBGene00097817, WBGene00100960, WBGene00103981, WBGene00105039, WBGene00106070, WBGene00108124, WBGene00110336, WBGene00111091, WBGene00114765 -> ABC-type transporter activity
WBGene00274002, WBGene00276973, WBGene00278051, WBGene00284766, WBGene00089911, WBGene00103981, WBGene00105039, WBGene00106070, WBGene00111091, WBGene00114765 -> Mixed, incl. Mitochondrial ABC transporters, and Peptide transmembrane transporter activity
WBGene00274002, WBGene00284766, WBGene00089911, WBGene00103981, WBGene00106070 -> Peptide transmembrane transporter activity, and Detoxification of copper ion
WBGene00276938, WBGene00280291, WBGene00097817, WBGene00100960, WBGene00108124, WBGene00110336 -> Mixed, incl. ABC-2 type transporter, and Negative regulation of digestive system process
WBGene00203627, WBGene00273830, WBGene00274579, WBGene00276963, WBGene00278905, WBGene00090530, WBGene00092396, WBGene00093787, WBGene00106181, WBGene00106742, WBGene00107222, WBGene00109501, WBGene00110127, WBGene00113284, WBGene00114823, WBGene00115900 -> ABC transporter transmembrane region, and ABC-2 type transporter
WBGene00203627, WBGene00273830, WBGene00274579, WBGene00278905, WBGene00092396, WBGene00106181, WBGene00106742, WBGene00107222, WBGene00109501, WBGene00110127, WBGene00113284 -> ABC transporter transmembrane region
WBGene00108181, WBGene00281542, WBGene00281627, WBGene00090531, WBGene00091769 -> Mixed, incl. Antistasin family, and Lymphocyte activation
WBGene00203627, WBGene00092396, WBGene00106742, WBGene00107222, WBGene00113284 -> Mixed, incl. Inward rectifier potassium channel transmembrane domain, and Efflux transmembrane transporter activity
WBGene00272065, WBGene00271938, WBGene00273107, WBGene00276195, WBGene00276360, WBGene00278150, WBGene00279861, WBGene00282227, WBGene00089685, WBGene00092612, WBGene00092662, WBGene00092668, WBGene00093161, WBGene00100220, WBGene00103569, WBGene00103570, WBGene00104917, WBGene00118490 -> Water transport, and Proteasome-activating activity
WBGene00272065, WBGene00271938, WBGene00273107, WBGene00276360, WBGene00278150, WBGene00279861, WBGene00282227, WBGene00089685, WBGene00092612, WBGene00092668, WBGene00103569, WBGene00103570, WBGene00118490 -> Water transport, and Cactus-binding C-terminus of cactin protein
WBGene00272065, WBGene00271938, WBGene00279861, WBGene00092612, WBGene00103569, WBGene00118490 -> Water transport, and Proteasome-activating activity
WBGene00204196, WBGene00204193, WBGene00272496, WBGene00274019, WBGene00275877, WBGene00274521, WBGene00274616, WBGene00276456, WBGene00275906, WBGene00277397, WBGene00277433, WBGene00278264, WBGene00278270, WBGene00281604, WBGene00089840, WBGene00090282, WBGene00094703, WBGene00094844, WBGene00096196, WBGene00097019, WBGene00097739, WBGene00099246, WBGene00101278, WBGene00102357, WBGene00103454, WBGene00105504, WBGene00106725, WBGene00107718, WBGene00108532, WBGene00110929, WBGene00112041, WBGene00112219, WBGene00114843, WBGene00117219, WBGene00117332, WBGene00118240, WBGene00118440 -> Mixed, incl. ERAD pathway, and Domain present in ubiquitin-regulatory proteins
WBGene00204193, WBGene00272496, WBGene00274616, WBGene00277433, WBGene00278264, WBGene00278270, WBGene00089840, WBGene00090282, WBGene00094844, WBGene00096196, WBGene00097739, WBGene00103454, WBGene00106725, WBGene00108532, WBGene00112041, WBGene00112219, WBGene00117332, WBGene00118240 -> Mixed, incl. VCP-NPL4-UFD1 AAA ATPase complex, and Domain present in ubiquitin-regulatory proteins
WBGene00274616, WBGene00277433, WBGene00278270, WBGene00089840, WBGene00090282, WBGene00096196, WBGene00097739, WBGene00103454, WBGene00106725, WBGene00108532, WBGene00112041, WBGene00112219, WBGene00117332 -> VCP-NPL4-UFD1 AAA ATPase complex, and Domain present in ubiquitin-regulatory proteins
WBGene00274616, WBGene00277433, WBGene00278270, WBGene00090282, WBGene00108532 -> Domain present in ubiquitin-regulatory proteins, and Mitotic spindle disassembly
WBGene00089840, WBGene00103454, WBGene00106725, WBGene00112219, WBGene00117332 -> VCP-NPL4-UFD1 AAA ATPase complex, and Negative regulation of protein localization to centrosome
WBGene00274019, WBGene00274521, WBGene00276456, WBGene00275906, WBGene00094703, WBGene00097019, WBGene00099246, WBGene00102357, WBGene00105504, WBGene00114843, WBGene00117219, WBGene00118440 -> Mixed, incl. ER ubiquitin ligase complex, and ER Quality Control Compartment (ERQC)
WBGene00274019, WBGene00276456, WBGene00275906, WBGene00099246, WBGene00114843, WBGene00117219, WBGene00118440 -> Mixed, incl. ER ubiquitin ligase complex, and Sel1-like repeats.
WBGene00274931, WBGene00281686, WBGene00113787, WBGene00114141, WBGene00115985 -> Mixed, incl. Follistatin-N-terminal domain-like, and RNA pyrophosphohydrolase activity
WBGene00106138, WBGene00272325, WBGene00272487, WBGene00273758, WBGene00275837, WBGene00275456, WBGene00277063, WBGene00276275, WBGene00277077, WBGene00276970, WBGene00277136, WBGene00280150, WBGene00282336, WBGene00281673, WBGene00281747, WBGene00089620, WBGene00089822, WBGene00091113, WBGene00091174, WBGene00092124, WBGene00092818, WBGene00092924, WBGene00093581, WBGene00095204, WBGene00095706, WBGene00096255, WBGene00096479, WBGene00096587, WBGene00096809, WBGene00097271, WBGene00098684, WBGene00099256, WBGene00099845, WBGene00099927, WBGene00100756, WBGene00101503, WBGene00102358, WBGene00102749, WBGene00103282, WBGene00103604, WBGene00106543, WBGene00106729, WBGene00107070, WBGene00107843, WBGene00108187, WBGene00108675, WBGene00111180, WBGene00111265, WBGene00112239, WBGene00112869, WBGene00112892, WBGene00113290, WBGene00113368, WBGene00113416, WBGene00114110, WBGene00114248, WBGene00114796, WBGene00115208, WBGene00116136, WBGene00118755 -> Intraflagellar transport, and Microtubule associated complex
WBGene00272325, WBGene00273758, WBGene00275837, WBGene00275456, WBGene00277077, WBGene00276970, WBGene00277136, WBGene00282336, WBGene00281747, WBGene00091174, WBGene00093581, WBGene00095204, WBGene00095706, WBGene00096479, WBGene00096587, WBGene00096809, WBGene00097271, WBGene00099256, WBGene00100756, WBGene00101503, WBGene00102749, WBGene00103282, WBGene00107843, WBGene00108187, WBGene00108675, WBGene00111265, WBGene00113368, WBGene00113416, WBGene00118755 -> Dynein complex, and Dynactin complex
